Histidine metabolism in Phycisphaera mikurensis NBRC 102666
Subsystem of EMBL GEMs Phycisphaera mikurensis NBRC 102666, a genome-scale metabolic model of Phycisphaera mikurensis NBRC 102666. It holds 10 reactions and 10 genes.
The model file names no subsystems; reactions are grouped by the subsystem or pathway that their identifiers have in BiGG, VMH, KEGG or MetaCyc, so a group may be only a fragment of its pathway.

- ATP + Alpha-D-Ribose 5-phosphate <-> AMP + H+ + 5-Phospho-alpha-D-ribose 1-diphosphate in the cytosol. Phosphoribosylpyrophosphate synthetase (EC 2.7.6.1), encoded by WP_014438006.1.
- ATP + 5-Phospho-alpha-D-ribose 1-diphosphate -> Diphosphate + 1-(5-Phosphoribosyl)-ATP in the cytosol. ATP phosphoribosyltransferase (EC 2.4.2.17), encoded by WP_014436769.1.
- H2O + 1-(5-Phosphoribosyl)-ATP -> H+ + Diphosphate + 1-(5-Phosphoribosyl)-AMP in the cytosol. Phosphoribosyl-ATP pyrophosphatase (EC 3.6.1.31), no gene assigned.
- H2O + 1-(5-Phosphoribosyl)-AMP -> 1-(5-Phosphoribosyl)-5-[(5-phosphoribosylamino)methylideneamino]imidazole-4-carboxamide in the cytosol. Phosphoribosyl-AMP cyclohydrolase (EC 3.5.4.19), encoded by WP_014438364.1.
- 1-(5-Phosphoribosyl)-5-[(5-phosphoribosylamino)methylideneamino]imidazole-4-carboxamide <-> 5-[(5-phospho-1-deoxyribulos-1-ylamino)methylideneamino]-1-(5-phosphoribosyl)imidazole-4-carboxamide in the cytosol. 1-(5-phosphoribosyl)-5-[(5-phosphoribosylamino)methylideneamino)imidazole-4-carboxamide isomerase (EC 5.3.1.16), encoded by WP_014437771.1.
- L-Glutamine + 5-[(5-phospho-1-deoxyribulos-1-ylamino)methylideneamino]-1-(5-phosphoribosyl)imidazole-4-carboxamide -> 5-Amino-1-(5-Phospho-D-ribosyl)imidazole-4-carboxamide + D-erythro-1-(Imidazol-4-yl)glycerol 3-phosphate + L-Glutamate + H+ in the cytosol. Imidazole-glycerol-3-phosphate synthase (EC 4.1.3.-), encoded by WP_014436974.1 or WP_014438010.1 or (WP_014436974.1 and WP_014438010.1).
- D-erythro-1-(Imidazol-4-yl)glycerol 3-phosphate -> H2O + 3-(Imidazol-4-yl)-2-oxopropyl phosphate in the cytosol. Imidazoleglycerol-phosphate dehydratase (EC 4.2.1.19), encoded by WP_014437594.1.
- L-Glutamate + 3-(Imidazol-4-yl)-2-oxopropyl phosphate -> 2-Oxoglutarate + L-Histidinol phosphate in the cytosol. Histidinol-phosphate transaminase (EC 2.6.1.9), encoded by WP_014437595.1.
- H2O + L-Histidinol phosphate -> L-Histidinol + Phosphate in the cytosol. Histidinol-phosphatase (EC 3.1.3.15), encoded by WP_014435732.1 or WP_014437594.1.
- H2O + L-Histidinol + 2 NAD+ -> 3 H+ + L-Histidine + 2 NADH in the cytosol. Histidinol dehydrogenase (EC 1.1.1.23), encoded by WP_014437521.1.

Genes: WP_014436769.1, WP_014437521.1, WP_014435732.1, WP_014437594.1, WP_014437595.1, WP_014436974.1, WP_014438010.1, WP_014438364.1, WP_014437771.1, WP_014438006.1